Organism: Zostera marina
Source: MapMan bin assignment (PLAZA 5.0)

Genes assigned to this bin (1):
- Zosma03g32950

MapMan bin: Coenzyme metabolism > molybdenum cofactor biosynthesis > molybdopterin biosynthesis > sulphurylase (CNX5)
Identifier: 7.1.2.1
Parent bin: Coenzyme metabolism > molybdenum cofactor biosynthesis > molybdopterin biosynthesis
